Fatty acid biosynthesis in Lipotes vexillifer

Class: Lipid metabolism. Proteins placed by automatic annotation (unreviewed entries).

Member: 3-hydroxyacyl-[acyl-carrier-protein] dehydratase (EC 4.2.1.59); 3-oxoacyl-[acyl-carrier-protein] reductase (EC 1.1.1.100); beta-ketoacyl-[acyl-carrier-protein] synthase I (EC 2.3.1.41); [acyl-carrier-protein] S-malonyltransferase (EC 2.3.1.39); enoyl-[acyl-carrier-protein] reductase (NADPH, Re-specific) (EC 1.3.1.39); enoyl-[acyl-carrier-protein] reductase (EC 1.3.1.104); oleoyl-[acyl-carrier-protein] hydrolase (EC 3.1.2.14); [acyl-carrier-protein] S-acetyltransferase (EC 2.3.1.38). Genes: FASN (A0A340XSP2)
  a (3R)-hydroxyacyl-[ACP] = a (2E)-enoyl-[ACP] + H2O [RHEA:13097]
  (3R)-hydroxydecanoyl-[ACP] = (2E)-decenoyl-[ACP] + H2O [RHEA:41860]
  a (3R)-hydroxyacyl-[ACP] + NADP(+) = a 3-oxoacyl-[ACP] + NADPH + H(+) [RHEA:17397]
  a fatty acyl-[ACP] + malonyl-[ACP] + H(+) = a 3-oxoacyl-[ACP] + holo-[ACP] + CO2 [RHEA:22836]
  holo-[ACP] + malonyl-CoA = malonyl-[ACP] + CoA [RHEA:41792]
  octanoyl-[ACP] + malonyl-[ACP] + H(+) = 3-oxodecanoyl-[ACP] + holo-[ACP] + CO2 [RHEA:41852]
  tetradecanoyl-[ACP] + malonyl-[ACP] + H(+) = 3-oxohexadecanoyl-[ACP] + holo-[ACP] + CO2 [RHEA:41900]
  hexanoyl-[ACP] + malonyl-[ACP] + H(+) = 3-oxooctanoyl-[ACP] + holo-[ACP] + CO2 [RHEA:41836]
  dodecanoyl-[ACP] + malonyl-[ACP] + H(+) = 3-oxotetradecanoyl-[ACP] + holo-[ACP] + CO2 [RHEA:41884]
  decanoyl-[ACP] + malonyl-[ACP] + H(+) = 3-oxododecanoyl-[ACP] + holo-[ACP] + CO2 [RHEA:41868]
  butanoyl-[ACP] + malonyl-[ACP] + H(+) = 3-oxohexanoyl-[ACP] + holo-[ACP] + CO2 [RHEA:41820]
  a 2,3-saturated acyl-[ACP] + NADP(+) = a (2E)-enoyl-[ACP] + NADPH + H(+) [RHEA:22564]
  (3R)-hydroxyhexadecanoyl-[ACP] = (2E)-hexadecenoyl-[ACP] + H2O [RHEA:41908]
  (3R)-hydroxytetradecanoyl-[ACP] = (2E)-tetradecenoyl-[ACP] + H2O [RHEA:41892]
  3-oxooctanoyl-[ACP] + NADPH + H(+) = (3R)-hydroxyoctanoyl-[ACP] + NADP(+) [RHEA:41840]
  (3R)-hydroxybutanoyl-[ACP] = (2E)-butenoyl-[ACP] + H2O [RHEA:41808]
  3-oxohexanoyl-[ACP] + NADPH + H(+) = (3R)-hydroxyhexanoyl-[ACP] + NADP(+) [RHEA:41824]
  hexadecanoyl-[ACP] + malonyl-[ACP] + H(+) = 3-oxooctadecanoyl-[ACP] + holo-[ACP] + CO2 [RHEA:41916]
  3-oxobutanoyl-[ACP] + NADPH + H(+) = (3R)-hydroxybutanoyl-[ACP] + NADP(+) [RHEA:41804]
  (3R)-hydroxyhexanoyl-[ACP] = (2E)-hexenoyl-[ACP] + H2O [RHEA:41828]
  3-oxodecanoyl-[ACP] + NADPH + H(+) = (3R)-hydroxydecanoyl-[ACP] + NADP(+) [RHEA:41856]
  (2E)-butenoyl-[ACP] + NADPH + H(+) = butanoyl-[ACP] + NADP(+) [RHEA:41812]
  (3R)-hydroxyoctanoyl-[ACP] = (2E)-octenoyl-[ACP] + H2O [RHEA:41844]
  3-oxohexadecanoyl-[ACP] + NADPH + H(+) = (3R)-hydroxyhexadecanoyl-[ACP] + NADP(+) [RHEA:41904]
  (3R)-hydroxydodecanoyl-[ACP] = (2E)-dodecenoyl-[ACP] + H2O [RHEA:41876]
  (2E)-octenoyl-[ACP] + NADPH + H(+) = octanoyl-[ACP] + NADP(+) [RHEA:41848]
  (3R)-hydroxyoctadecanoyl-[ACP] = (2E)-octadecenoyl-[ACP] + H2O [RHEA:41924]
  (2E)-hexenoyl-[ACP] + NADPH + H(+) = hexanoyl-[ACP] + NADP(+) [RHEA:41832]
  (2E)-hexadecenoyl-[ACP] + NADPH + H(+) = hexadecanoyl-[ACP] + NADP(+) [RHEA:41912]
  tetradecanoyl-[ACP] + H2O = tetradecanoate + holo-[ACP] + H(+) [RHEA:30123]
  3-oxooctadecanoyl-[ACP] + NADPH + H(+) = (3R)-hydroxyoctadecanoyl-[ACP] + NADP(+) [RHEA:41920]
  hexadecanoyl-[ACP] + H2O = hexadecanoate + holo-[ACP] + H(+) [RHEA:41932]
  (2E)-tetradecenoyl-[ACP] + NADPH + H(+) = tetradecanoyl-[ACP] + NADP(+) [RHEA:41896]
  holo-[ACP] + acetyl-CoA = acetyl-[ACP] + CoA [RHEA:41788]
  (2E)-octadecenoyl-[ACP] + NADPH + H(+) = octadecanoyl-[ACP] + NADP(+) [RHEA:41928]
  3-oxododecanoyl-[ACP] + NADPH + H(+) = (3R)-hydroxydodecanoyl-[ACP] + NADP(+) [RHEA:41872]
  (2E)-decenoyl-[ACP] + NADPH + H(+) = decanoyl-[ACP] + NADP(+) [RHEA:41864]
  (2E)-dodecenoyl-[ACP] + NADPH + H(+) = dodecanoyl-[ACP] + NADP(+) [RHEA:41880]
  acetyl-[ACP] + malonyl-[ACP] + H(+) = 3-oxobutanoyl-[ACP] + holo-[ACP] + CO2 [RHEA:41800]
  3-oxotetradecanoyl-[ACP] + NADPH + H(+) = (3R)-hydroxytetradecanoyl-[ACP] + NADP(+) [RHEA:41888]
Member: beta-ketoacyl-[acyl-carrier-protein] synthase I (EC 2.3.1.41). Genes: OXSM (A0A340XZ89)
  a fatty acyl-[ACP] + malonyl-[ACP] + H(+) = a 3-oxoacyl-[ACP] + holo-[ACP] + CO2 [RHEA:22836]
  octanoyl-[ACP] + malonyl-[ACP] + H(+) = 3-oxodecanoyl-[ACP] + holo-[ACP] + CO2 [RHEA:41852]
  tetradecanoyl-[ACP] + malonyl-[ACP] + H(+) = 3-oxohexadecanoyl-[ACP] + holo-[ACP] + CO2 [RHEA:41900]
  dodecanoyl-[ACP] + malonyl-[ACP] + H(+) = 3-oxotetradecanoyl-[ACP] + holo-[ACP] + CO2 [RHEA:41884]
  decanoyl-[ACP] + malonyl-[ACP] + H(+) = 3-oxododecanoyl-[ACP] + holo-[ACP] + CO2 [RHEA:41868]
  hexanoyl-[ACP] + malonyl-[ACP] + H(+) = 3-oxooctanoyl-[ACP] + holo-[ACP] + CO2 [RHEA:41836]
  butanoyl-[ACP] + malonyl-[ACP] + H(+) = 3-oxohexanoyl-[ACP] + holo-[ACP] + CO2 [RHEA:41820]
Member: very-long-chain 3-oxoacyl-CoA synthase (EC 2.3.1.199). Genes: ELOVL7 (A0A340X071), ELOVL4 (A0A340X553), ELOVL1 (A0A340Y3M8)
  a very-long-chain acyl-CoA + malonyl-CoA + H(+) = a very-long-chain 3-oxoacyl-CoA + CO2 + CoA [RHEA:32727]
Member: very-long-chain 3-oxoacyl-CoA synthase (EC 2.3.1.199). Genes: ELOVL6 (A0A340XPG2)
  a very-long-chain acyl-CoA + malonyl-CoA + H(+) = a very-long-chain 3-oxoacyl-CoA + CO2 + CoA [RHEA:32727]
  hexadecanoyl-CoA + malonyl-CoA + H(+) = 3-oxooctadecanoyl-CoA + CO2 + CoA [RHEA:35315]
  (9Z,12Z)-octadecadienoyl-CoA + malonyl-CoA + H(+) = (11Z,14Z)-3-oxoicosa-11,14-dienoyl-CoA + CO2 + CoA [RHEA:36503]
  (9Z,12Z,15Z)-octadecatrienoyl-CoA + malonyl-CoA + H(+) = (11Z,14Z,17Z)-3-oxoeicosatrienoyl-CoA + CO2 + CoA [RHEA:36523]
  (9Z)-octadecenoyl-CoA + malonyl-CoA + H(+) = 3-oxo-(11Z)-eicosenoyl-CoA + CO2 + CoA [RHEA:36511]
  (9Z)-hexadecenoyl-CoA + malonyl-CoA + H(+) = 3-oxo-(11Z)-octadecenoyl-CoA + CO2 + CoA [RHEA:39675]
  dodecanoyl-CoA + malonyl-CoA + H(+) = 3-oxotetradecanoyl-CoA + CO2 + CoA [RHEA:60140]
  tetradecanoyl-CoA + malonyl-CoA + H(+) = 3-oxohexadecanoyl-CoA + CO2 + CoA [RHEA:39167]
Member: [acyl-carrier-protein] S-malonyltransferase (EC 2.3.1.39). Genes: MCAT (A0A340X4F7)
  holo-[ACP] + malonyl-CoA = malonyl-[ACP] + CoA [RHEA:41792]
Member: very-long-chain (3R)-3-hydroxyacyl-CoA dehydratase (EC 4.2.1.134). Genes: HACD3 (A0A340WF11), HACD2 (A0A340WM21), HACD4 (A0A340X059), HACD1 (A0A340XNQ5)
  a very-long-chain (3R)-3-hydroxyacyl-CoA = a very-long-chain (2E)-enoyl-CoA + H2O [RHEA:45812]
  (3R)-hydroxyhexadecanoyl-CoA = (2E)-hexadecenoyl-CoA + H2O [RHEA:39159]
